# Endocytosis - Natator depressus (flatback sea turtle)
KEGG pathway nds04144
Organism: Natator depressus (flatback sea turtle) (Eukaryotes > Animals > Reptiles > Testudines)
The steps and any description are KEGG's general ones. This genome's genes are matched to them by orthology.
Only part of this genome's gene assignments is listed here.
Class: Cellular Processes > Transport and catabolism

[Interactions and regulation (reference wiring, genes placed by orthology)]
  TGFBR1/TGFBR2/141995786 [TGFBR2] phosphorylates SMAD2/SMAD3.
  The complex of SH3KBP1 + SH3GL1 group (SH3GL1, SH3GL2, SH3GL3, SH3GLB1) + CBL/CBLC binds EGFR group (EGFR, PDGFRA, FGFR2, FGFR3, FGFR4, IGF1R).
  The complex of EPN1/EPN2/EPN3 + EPS15L1/EPS15 binds EGFR group.
  The complex of CLTB/CLTC/141999497 [CLTC] + AP2A1 group (AP2A1, AP2A2, AP2B1, AP2M1, AP2S1) binds EHD2.
  CBL group (CBL, CBLC, NEDD4, NEDD4L, MDM2, TRAF6, ITCH) ubiquitinates EGFR group.
  The complex of GRK1 group (GRK1, GRK7, GRK2, GRK3, GRK4, GRK5, GRK6, 141978196 [GRK4_5_6]) + ARRB2/ARRB1 phosphorylates CXCR4/141995521 [CXCR2].
  RHOA/141976580 [RHOA] binds IL2RB/141987496 [IL2RA].
  SRC phosphorylates CAV1/CAV2/CAV3.
  VPS45 binds RBSN.
  RBSN binds RAB4A and EHD1.
  RAB4A binds RUFY2/RUFY1.
  EHD1 binds RAB11FIP1/RAB11FIP5/RAB11FIP2.
  RAB11FIP1/RAB11FIP5/RAB11FIP2 binds RAB11A/141977615 [RAB11A].
  CHMP7 binds CHMP4C.
  CHMP4C binds PDCD6IP.
  CHMP1B/CHMP1A binds CHMP2A.

[Genes]
  141977494: 1-phosphatidylinositol-4-phosphate 5-kinase [K00889; EC 2.7.1.68]
  PIP5K1C (141977904): 1-phosphatidylinositol-4-phosphate 5-kinase [K00889; EC 2.7.1.68]
  PIP5K1B (141987688): 1-phosphatidylinositol-4-phosphate 5-kinase [K00889; EC 2.7.1.68]
  GRK1 (141979029): rhodopsin kinase [K00909; EC 2.7.11.14]
  GRK7 (141993424): rhodopsin kinase [K00909; EC 2.7.11.14]
  GRK2 (141988673): beta-adrenergic-receptor kinase [K00910; EC 2.7.11.15]
  GRK3 (141999482): beta-adrenergic-receptor kinase [K00910; EC 2.7.11.15]
  PLD2 (141979009): phospholipase D1/2 [K01115; EC 3.1.4.4]
  PLD1 (141993840): phospholipase D1/2 [K01115; EC 3.1.4.4]
  DNM3 (141992166): dynamin 1/3 [K01528; EC 3.6.5.5]
  DNM1 (141999872): dynamin 1/3 [K01528; EC 3.6.5.5]
  HRAS (141988787): GTPase HRas [K02833]
  TRAF6 (141990043): TNF receptor-associated factor 6 [K03175; EC 2.3.2.27]
  CXCR4 (141995560): C-X-C chemokine receptor type 4 [K04189]
  PARD3 (141983260): partitioning defective protein 3 [K04237]
  EGFR (141982850): epidermal growth factor receptor [K04361; EC 2.7.10.1]
  PDGFRA (141986656): platelet-derived growth factor receptor alpha [K04363; EC 2.7.10.1]
  TGFBR2 (141982992): TGF-beta receptor type-2 [K04388; EC 2.7.11.30]
  141995786: TGF-beta receptor type-2 [K04388; EC 2.7.11.30]
  CDC42 (141974333): cell division control protein 42 [K04393]
  ARRB2 (141979006): beta-arrestin [K04439]
  ARRB1 (141988682): beta-arrestin [K04439]
  SMAD2 (141987205): mothers against decapentaplegic homolog 2 [K04500]
  141976580: Ras homolog gene family, member A [K04513]
  RHOA (141990786): Ras homolog gene family, member A [K04513]
  CLTB (141991833): clathrin light chain B [K04645]
  141999497: clathrin heavy chain [K04646]
  CLTC (142000436): clathrin heavy chain [K04646]
  TGFBR1 (141982788): TGF-beta receptor type-1 [K04674; EC 2.7.11.30]
  ZFYVE16 (141987440): MAD, mothers against decapentaplegic interacting protein [K04679]
  ZFYVE9 (141992528): MAD, mothers against decapentaplegic interacting protein [K04679]
  CBL (141976031): E3 ubiquitin-protein ligase CBL [K04707; EC 2.3.2.27]
  CBLC (141977233): E3 ubiquitin-protein ligase CBL [K04707; EC 2.3.2.27]
  141995521: C-X-C chemokine receptor type 2 [K05050]
  141987496: interleukin 2 receptor alpha [K05068]
  IL2RB (141985792): interleukin 2 receptor beta [K05069]
  IGF1R (141995370): insulin-like growth factor 1 receptor [K05087; EC 2.7.10.1]
  FGFR2 (141991127): fibroblast growth factor receptor 2 [K05093; EC 2.7.10.1]
  FGFR3 (141986842): fibroblast growth factor receptor 3 [K05094; EC 2.7.10.1]
  FGFR4 (141991820): fibroblast growth factor receptor 4 [K05095; EC 2.7.10.1]
  ITCH (141997825): E3 ubiquitin-protein ligase Itchy [K05632; EC 2.3.2.26]
  SRC (141997778): tyrosine-protein kinase Src [K05704; EC 2.7.10.2]
  GIT1 (142000440): G protein-coupled receptor kinase interactor 1 [K05737]
  ARPC5 (141992253): actin related protein 2/3 complex, subunit 5 [K05754]
  ARPC5L (142000030): actin related protein 2/3 complex, subunit 5 [K05754]
  ARPC4 (141990316): actin related protein 2/3 complex, subunit 4 [K05755]
  ARPC3 (141999385): actin related protein 2/3 complex, subunit 3 [K05756]
  ARPC1B (141994355): actin related protein 2/3 complex, subunit 1A/1B [K05757]
  ARPC1A (141994787): actin related protein 2/3 complex, subunit 1A/1B [K05757]
  ARPC2 (141995716): actin related protein 2/3 complex, subunit 2 [K05758]
  PRKCI (141993848): atypical protein kinase C iota type [K06069; EC 2.7.11.13]
  PARD6G (141982556): partitioning defective protein 6 [K06093]
  PARD6A (141996419): partitioning defective protein 6 [K06093]
  PARD6B (141997603): partitioning defective protein 6 [K06093]
  CAV1 (141980739): caveolin 1 [K06278]
  TFRC (141993755): transferrin receptor [K06503]
  IGF2R (141985028): insulin-like growth factor 2 receptor [K06564]
  MDM2 (141980648): E3 ubiquitin-protein ligase Mdm2 [K06643; EC 2.3.2.27]
  RAB4A (141985083): Ras-related protein Rab-4A [K07879]
  RAB5A (141983020): Ras-related protein Rab-5A [K07887]
  RAB5B (141975387): Ras-related protein Rab-5B [K07888]
  RAB5C (141978541): Ras-related protein Rab-5C [K07889]
  RAB7A (141990463): Ras-related protein Rab-7A [K07897; EC 3.6.5.2]
  RAB8A (141978012): Ras-related protein Rab-8A [K07901]
  RAB10 (141984339): Ras-related protein Rab-10 [K07903]
  141977615: Ras-related protein Rab-11A [K07904]
  RAB11A (141995400): Ras-related protein Rab-11A [K07904]
  141978439: ADP-ribosylation factor 1/2 [K07937]
  ARF1 (141983365): ADP-ribosylation factor 1/2 [K07937]
  ARF3 (141975370): ADP-ribosylation factor 3 [K07938]
  ARF4 (141990483): ADP-ribosylation factor 4 [K07939]
  ARF5 (141980978): ADP-ribosylation factor 5 [K07940]
  141976297: ADP-ribosylation factor 6 [K07941]
  ARF6 (141989643): ADP-ribosylation factor 6 [K07941]
  141978196: G protein-coupled receptor kinase [K08291; EC 2.7.11.16]
  GRK4 (141986820): G protein-coupled receptor kinase [K08291; EC 2.7.11.16]
  GRK5 (141991136): G protein-coupled receptor kinase [K08291; EC 2.7.11.16]
  GRK6 (141991810): G protein-coupled receptor kinase [K08291; EC 2.7.11.16]
  DNAJC6 (141992459): DnaJ homolog subfamily C member 6 [K09526]
  141994466: protein PML-like [K10054; EC 2.3.2.-]
  CAPZA1 (141975559): F-actin-capping protein subunit alpha [K10364]
  CAPZA2 (141980741): F-actin-capping protein subunit alpha [K10364]
  CAPZA3 (141985315): F-actin-capping protein subunit alpha [K10364]
  141995355: F-actin-capping protein subunit alpha [K10364]
  CAPZB (141974315): F-actin-capping protein subunit beta [K10365]
  KIF5A (141974818): kinesin family member 5 (plus-end-directed kinesin ATPase) [K10396; EC 5.6.1.3]
  KIF5B (141983252): kinesin family member 5 (plus-end-directed kinesin ATPase) [K10396; EC 5.6.1.3]
  KIF5C (141995866): kinesin family member 5 (plus-end-directed kinesin ATPase) [K10396; EC 5.6.1.3]
  NEDD4 (141995240): E3 ubiquitin-protein ligase NEDD4 [K10591; EC 2.3.2.26]
  SH3GL1 (141977934): endophilin-A [K11247]
  SH3GL2 (141987740): endophilin-A [K11247]
  SH3GL3 (141995312): endophilin-A [K11247]
  SH3GLB1 (141992384): endophilin-B1 [K11248]
  AP2A1 (141976671): AP-2 complex subunit alpha [K11824]
  AP2A2 (141988814): AP-2 complex subunit alpha [K11824]
  AP2B1 (142000289): AP-2 complex subunit beta-1 [K11825]
  AP2M1 (141993785): AP-2 complex subunit mu-1 [K11826]
  AP2S1 (141976892): AP-2 complex subunit sigma-1 [K11827]
  USP8 (141995293): ubiquitin carboxyl-terminal hydrolase 8 [K11839; EC 3.4.19.12]
  STAMBP (141978164): STAM-binding protein [K11866; EC 3.4.19.12]
  HGS (141998247): hepatocyte growth factor-regulated tyrosine kinase substrate [K12182]
  TSG101 (141988860): ESCRT-I complex subunit TSG101 [K12183]
  VPS28 (141982015): ESCRT-I complex subunit VPS28 [K12184]
  VPS37A (141986628): ESCRT-I complex subunit VPS37 [K12185]
  VPS37C (141988715): ESCRT-I complex subunit VPS37 [K12185]
  VPS37B (141999178): ESCRT-I complex subunit VPS37 [K12185]
  VPS37D (142000405): ESCRT-I complex subunit VPS37 [K12185]
  SNF8 (141978714): ESCRT-II complex subunit VPS22 [K12188]
  VPS25 (141978371): ESCRT-II complex subunit VPS25 [K12189]
  VPS36 (141991802): ESCRT-II complex subunit VPS36 [K12190]
  CHMP2A (141976262): charged multivesicular body protein 2A [K12191]
  CHMP6 (141999086): charged multivesicular body protein 6 [K12195]
  CHMP1B (141993572): charged multivesicular body protein 1 [K12197]
  CHMP1A (141996700): charged multivesicular body protein 1 [K12197]
  CHMP5 (141982803): charged multivesicular body protein 5 [K12198]
  PDCD6IP (141982906): programmed cell death 6-interacting protein isoform X1 [K12200]
  EHD2 (141976395): EH domain-containing protein 2 [K12469]
  SH3KBP1 (141996089): SH3 domain-containing kinase-binding protein 1 [K12470]
  EPN1 (141976247): epsin [K12471]
  EPN2 (141994745): epsin [K12471]
  EPN3 (141998346): epsin [K12471]
  EPS15L1 (141977995): epidermal growth factor receptor substrate 15 [K12472]
  EPS15 (141992536): epidermal growth factor receptor substrate 15 [K12472]
  DAB2 (141987290): disabled homolog 2 [K12475]
  EHD4 (141989221): EH domain-containing protein 4 [K12477]
  EEA1 (141980574): early endosome antigen 1 [K12478]
  VPS45 (141977591): vacuolar protein sorting-associated protein 45 [K12479]
  RABEP1 (142000449): Rab GTPase-binding effector protein 1 [K12480]
  RBSN (141990430): rabenosyn-5 [K12481]
  RUFY2 (141990956): RUN and FYVE domain-containing protein 1/2 [K12482]
  RUFY1 (141991910): RUN and FYVE domain-containing protein 1/2 [K12482]
  EHD1 (141990604): EH domain-containing protein 1 [K12483]
  RAB11FIP1 (141978169): Rab11 family-interacting protein 1/2/5 [K12484]
  RAB11FIP5 (141986903): Rab11 family-interacting protein 1/2/5 [K12484]
  RAB11FIP2 (141991143): Rab11 family-interacting protein 1/2/5 [K12484]
  SMAP2 (141974677): stromal membrane-associated protein [K12486]
  SMAP1 (141984681): stromal membrane-associated protein [K12486]
  GIT2 (141999371): G protein-coupled receptor kinase interactor 2 [K12487]
  ASAP3 (141974692): Arf-GAP with SH3 domain, ANK repeat and PH domain-containing protein [K12488]
  ASAP1 (141982102): Arf-GAP with SH3 domain, ANK repeat and PH domain-containing protein [K12488]
  ASAP2 (141984595): Arf-GAP with SH3 domain, ANK repeat and PH domain-containing protein [K12488]
  141997886: Arf-GAP with SH3 domain, ANK repeat and PH domain-containing protein [K12488]
  ACAP3 (141974302): Arf-GAP with coiled-coil, ANK repeat and PH domain-containing protein [K12489]
  ACAP1 (141978731): Arf-GAP with coiled-coil, ANK repeat and PH domain-containing protein [K12489]
  ACAP2 (141993738): Arf-GAP with coiled-coil, ANK repeat and PH domain-containing protein [K12489]
  AGAP3 (141983459): Arf-GAP with GTPase, ANK repeat and PH domain-containing protein 1/3/4/5/6/9/11 [K12491]
  AGAP1 (141996197): Arf-GAP with GTPase, ANK repeat and PH domain-containing protein 1/3/4/5/6/9/11 [K12491]
  ARFGAP1 (141997257): ADP-ribosylation factor GTPase-activating protein 1 [K12492]
  ARFGAP3 (141976115): ADP-ribosylation factor GTPase-activating protein 2/3 [K12493]
  ARFGAP2 (141989107): ADP-ribosylation factor GTPase-activating protein 2/3 [K12493]
  PSD4 (141978242): PH and SEC7 domain-containing protein [K12494]
  PSD3 (141987845): PH and SEC7 domain-containing protein [K12494]
  PSD (141990827): PH and SEC7 domain-containing protein [K12494]
  PSD2 (141992092): PH and SEC7 domain-containing protein [K12494]
  IQSEC2 (141976466): IQ motif and SEC7 domain-containing protein [K12495]
  IQSEC3 (141977642): IQ motif and SEC7 domain-containing protein [K12495]
  IQSEC1 (141990658): IQ motif and SEC7 domain-containing protein [K12495]
  CAV2 (141980738): caveolin 2 [K12958]
  CAV3 (141991389): caveolin 3 [K12959]
  NEDD4L (141987234): E3 ubiquitin-protein ligase NEDD4-like [K13305; EC 2.3.2.26]
  CHMP7 (141978081): charged multivesicular body protein 7 [K15053]
  ACTR2 (141985448): actin-related protein 2 [K17260]
  141990526: actin-related protein 2 [K17260]
  AGAP2 (141974843): Arf-GAP with GTPase, ANK repeat and PH domain-containing protein 2 [K17848]
  SNX4 (141995787): sorting nexin-4 [K17919]
  ARAP1 (141988642): Arf-GAP with Rho-GAP domain, ANK repeat and PH domain-containing protein 1 [K18439]
  ARAP2 (141986725): Arf-GAP with Rho-GAP domain, ANK repeat and PH domain-containing protein 2 [K18440]
  CYTH2 (141976731): cytohesin [K18441]
  CYTH4 (141979352): cytohesin [K18441]
  CYTH3 (141994851): cytohesin [K18441]
  CYTH1 (141998243): cytohesin [K18441]
  ARFGEF1 (141982310): brefeldin A-inhibited guanine nucleotide-exchange protein [K18442]
  ARFGEF2 (141997620): brefeldin A-inhibited guanine nucleotide-exchange protein [K18442]
  GBF1 (141990826): Golgi-specific brefeldin A-resistance guanine nucleotide exchange factor 1 [K18443]
  WASHC1 (141977660): WASH complex subunit 1 [K18461]
  WASHC2C (141990843): WASH complex subunit 2 [K18462]
  WASHC3 (141985499): WASH complex subunit 3 [K18463]
  WASHC5 (141982106): WASH complex subunit 5 [K18464]
  WASHC4 (141978671): WASH complex subunit 4 [K18465]
  VPS26B (141975905): vacuolar protein sorting-associated protein 26A/B [K18466]
  VPS26A (141990967): vacuolar protein sorting-associated protein 26A/B [K18466]
  141999176: vacuolar protein sorting-associated protein 29 [K18467]
  VPS29 (141999492): vacuolar protein sorting-associated protein 29 [K18467]
  VPS35 (141996558): vacuolar protein sorting-associated protein 35 [K18468]
  ACTR3B (141983302): actin-related protein 3 [K18584]
  ACTR3 (141995817): actin-related protein 3 [K18584]
  PRKCZ (141974397): atypical protein kinase C zeta type [K18952; EC 2.7.11.13]
  SPART (141991355): spartin [K19366]
  SPG21 (141995387): maspardin [K19367]
  ZFYVE27 (141991256): protrudin [K19368]
  WIPF2 (141978544): WAS/WASL-interacting protein [K19475]
  WIPF3 (141983038): WAS/WASL-interacting protein [K19475]
  WIPF1 (141995993): WAS/WASL-interacting protein [K19475]
  IST1 (141996735): vacuolar protein sorting-associated protein IST1 [K19476]
  DNM2 (141975129): dynamin 2 [K23484; EC 3.6.5.5]
  SMAD3 (141995412): mothers against decapentaplegic homolog 3 [K23605]
  WASL (141980766): neural Wiskott-Aldrich syndrome protein [K23612]
  CHMP4C (141981342): charged multivesicular body protein 4C [K24782]
